UDP-alpha-D-glucuronate biosynthesis in Izhakiella australiensis

Class: Nucleotide-sugar biosynthesis. Proteins placed by automatic annotation (unreviewed entries).

Sub-pathway: UDP-alpha-D-glucuronate from UDP-alpha-D-glucose
Step 1 of 1: UDP-glucose 6-dehydrogenase (EC 1.1.1.22). Genes: BTJ39_08565 (A0A1S8YP79)
  UDP-alpha-D-glucose + 2 NAD(+) + H2O = UDP-alpha-D-glucuronate + 2 NADH + 3 H(+) [RHEA:23596]
